Beta-alanine biosynthesis in Junco hyemalis

Class: Amino-acid biosynthesis. Proteins placed by automatic annotation (unreviewed entries).

Member: dihydropyrimidine dehydrogenase (NADP(+)) (EC 1.3.1.2). Genes: ENSJHYG00000016995.1 (A0A8C5JPN9)
  5,6-dihydrothymine + NADP(+) = thymine + NADPH + H(+) [RHEA:58284]
  5,6-dihydrouracil + NADP(+) = uracil + NADPH + H(+) [RHEA:18093]
